A KEGG organism pathway
Organism: Candidatus Amoebophilus asiaticus (Prokaryotes > Bacteria > Bacteroidota > Amoebophilus)
Projected from a reference pathway through KEGG orthologs, so not all of it need apply to this organism.

Reactions
* Glycerone phosphate => D-Glyceraldehyde 3-phosphate. D-Glyceraldehyde 3-phosphate <=> Glycerone phosphate (R01015, EC 5.3.1.1). Catalysed by triosephosphate isomerase (TIM): Aasi_1507.
* myo-Inositol => 1-Phosphatidyl-D-myo-inositol. CDP-diacylglycerol + myo-Inositol <=> CMP + 1-Phosphatidyl-D-myo-inositol (R01802, EC 2.7.8.11). Catalysed by CDP-diacylglycerol--inositol 3-phosphatidyltransferase: Aasi_1236.

The pathway described above: Inositol phosphate metabolism - Candidatus Amoebophilus asiaticus
KEGG pathway aas00562
Class: Metabolism > Carbohydrate metabolism
